L-lysine biosynthesis via AAA pathway in Oceanicola granulosus HTCC2516

Class: Amino-acid biosynthesis. Proteins placed by automatic annotation (unreviewed entries).

Sub-pathway: L-lysine from L-alpha-aminoadipate (fungal route)
Step 3 of 3: saccharopine dehydrogenase (NAD(+), L-lysine-forming) (EC 1.5.1.7). Genes: OG2516_10341 (Q2CKD5)
  L-saccharopine + NAD(+) + H2O = L-lysine + 2-oxoglutarate + NADH + H(+) [RHEA:12440]
